A KEGG organism pathway
Organism: Paraclostridium sordellii (Prokaryotes > Bacteria > Clostridia > Paraclostridium)
The steps and any description are KEGG's general ones. This genome's genes are matched to them by orthology.
Only part of this genome's gene assignments is listed here.

Reaction sequence 1
Step 1: D-Galactose <=> alpha-D-Galactose (R10619, EC 5.1.3.3). Catalysed by aldose 1-epimerase: RSJ16_10260.
Step 2: alpha-D-Galactose => alpha-D-Galactose 1-phosphate. ATP + alpha-D-Galactose <=> ADP + alpha-D-Galactose 1-phosphate (R01092, EC 2.7.1.6). Catalysed by galactokinase: RSJ16_10270.
Step 3: alpha-D-Galactose 1-phosphate + UDP-glucose <=> UDP-alpha-D-galactose + D-Glucose 1-phosphate. UDP-glucose + alpha-D-Galactose 1-phosphate <=> D-Glucose 1-phosphate + UDP-alpha-D-galactose (R00955, EC 2.7.7.12). Catalysed by UDPglucose--hexose-1-phosphate uridylyltransferase: RSJ16_10265, RSJ16_13290.
Step 4: UDP-alpha-D-galactose <=> UDP-glucose. UDP-glucose <=> UDP-alpha-D-galactose (R00291, EC 5.1.3.2). Catalysed by UDP-glucose 4-epimerase: RSJ16_15325.

Further reactions
D-Tagatose 6-phosphate <=> D-Tagatose 1,6-bisphosphate. D-Tagatose 6-phosphate + ATP <=> D-Tagatose 1,6-bisphosphate + ADP (R03236, EC 2.7.1.11, 2.7.1.144). Catalysed by 6-phosphofructokinase 1: RSJ16_01710; tagatose 6-phosphate kinase: RSJ16_06835.
D-Tagatose 1,6-bisphosphate <=> Glycerone phosphate + D-Glyceraldehyde 3-phosphate (R01069, EC 4.1.2.40). Catalysed by tagatose 1,6-diphosphate aldolase GatY/KbaY: kbaY (RSJ16_06830).
D-Tagatose 6-phosphate <=> D-Tagatose 1,6-bisphosphate. CTP + D-Tagatose 6-phosphate <=> CDP + D-Tagatose 1,6-bisphosphate (R03237, EC 2.7.1.11). Catalysed by 6-phosphofructokinase 1: RSJ16_01710.
D-Tagatose 6-phosphate <=> D-Tagatose 1,6-bisphosphate. UTP + D-Tagatose 6-phosphate <=> UDP + D-Tagatose 1,6-bisphosphate (R03238, EC 2.7.1.11). Catalysed by 6-phosphofructokinase 1: RSJ16_01710.
D-Tagatose 6-phosphate <=> D-Tagatose 1,6-bisphosphate. ITP + D-Tagatose 6-phosphate <=> IDP + D-Tagatose 1,6-bisphosphate (R03239, EC 2.7.1.11). Catalysed by 6-phosphofructokinase 1: RSJ16_01710.
Lactose => alpha-D-Glucose + D-Galactose. Lactose + H2O <=> alpha-D-Glucose + D-Galactose (R01678, EC 3.2.1.23). Catalysed by evolved beta-galactosidase subunit alpha: RSJ16_10275.
alpha-D-Glucose <=> alpha-D-Glucose 6-phosphate. ATP + alpha-D-Glucose <=> ADP + alpha-D-Glucose 6-phosphate (R01786, EC 2.7.1.2). Catalysed by glucokinase: RSJ16_15170.
Galactan => D-Galactose. Galactan + H2O <=> D-Galactose + Galactan (R01105, EC 3.2.1.23). Catalysed by beta-galactosidase: RSJ16_05720.
alpha-D-Galactosyl-(1->3)-1D-myo-inositol <=> D-Galactose + myo-Inositol. alpha-D-Galactosyl-(1->3)-1D-myo-inositol + H2O <=> myo-Inositol + D-Galactose (R01194, EC 3.2.1.22). Catalysed by alpha-galactosidase: RSJ16_05480.
Raffinose => Sucrose. Raffinose + H2O <=> D-Galactose + Sucrose (R01103, EC 3.2.1.22). Catalysed by alpha-galactosidase: RSJ16_05480.
Sucrose => D-Glucose + D-Fructose. Sucrose + H2O <=> D-Fructose + D-Glucose (R00801, EC 3.2.1.20). Catalysed by alpha-glucosidase: RSJ16_06590.
Melibiose => D-Galactose + D-Glucose. Melibiose + H2O <=> D-Galactose + D-Glucose (R01101, EC 3.2.1.22). Catalysed by alpha-galactosidase: RSJ16_05480.
Stachyose => D-Galactose + Raffinose. Stachyose + H2O <=> Raffinose + D-Galactose (R03634, EC 3.2.1.22). Catalysed by alpha-galactosidase: RSJ16_05480.
D-Gal alpha 1->6D-Gal alpha 1->6D-Glucose => Melibiose + D-Galactose. D-Gal alpha 1->6D-Gal alpha 1->6D-Glucose + H2O <=> D-Galactose + Melibiose (R05549, EC 3.2.1.22). Catalysed by alpha-galactosidase: RSJ16_05480.
D-Glucose 1-phosphate <=> UDP-glucose. UTP + D-Glucose 1-phosphate <=> Diphosphate + UDP-glucose (R00289, EC 2.7.7.9). Catalysed by UTP--glucose-1-phosphate uridylyltransferase: RSJ16_13635, RSJ16_15330.
D-Glucose 1-phosphate <=> alpha-D-Glucose 6-phosphate (R00959, EC 5.4.2.2). Catalysed by phosphoglucomutase: RSJ16_15310.
3-beta-D-Galactosyl-sn-glycerol <=> Glycerol + D-Galactose. 3-beta-D-Galactosyl-sn-glycerol + H2O <=> D-Galactose + Glycerol (R01104, EC 3.2.1.22). Catalysed by alpha-galactosidase: RSJ16_05480.
Epimelibiose <=> D-Mannose + D-Galactose. Epimelibiose + H2O <=> D-Mannose + D-Galactose (R01329, EC 3.2.1.22). Catalysed by alpha-galactosidase: RSJ16_05480.
Melibiitol <=> D-Sorbitol + D-Galactose. Melibiitol + H2O <=> D-Sorbitol + D-Galactose (R02926, EC 3.2.1.22). Catalysed by alpha-galactosidase: RSJ16_05480.
N-Acetyl-D-galactosamine => N-Acetyl-D-galactosamine 6-phosphate. N-Acetyl-D-galactosamine + Protein N(pi)-phospho-L-histidine <=> N-Acetyl-D-galactosamine 6-phosphate + Protein histidine (R08366, EC 2.7.1.-). Catalysed by N-acetylgalactosamine PTS system EIIB component: RSJ16_15165; N-acetylgalactosamine PTS system EIIC component: RSJ16_15160.
D-Galactosamine 6-phosphate => D-Tagatose 6-phosphate. D-Galactosamine 6-phosphate + H2O <=> D-Tagatose 6-phosphate + Ammonia (R08365, EC 3.5.99.-). Catalysed by D-galactosamine 6-phosphate deaminase/isomerase: RSJ16_06825.

Name of this pathway: Galactose metabolism - Paraclostridium sordellii
KEGG pathway psor00052
Class: Metabolism > Carbohydrate metabolism

Modules complete in this genome
Galactose degradation, Leloir pathway, galactose => alpha-D-glucose-1P (M00632)
UDP-Gal biosynthesis, Gal => UDP-Gal (M00554)
